AGORA2 Corynebacterium striatum ATCC 6940: Fatty acid synthesis
Organism: Corynebacterium striatum ATCC 6940
90 reactions and 12 genes.

1. 3-oxoacyl-[acyl-carrier-protein] reductase (n-C10:0), EC 1.1.1.100
   3-Oxodecanoyl-[acyl-carrier protein] + H+ + NADPH <-> (R)-3-Hydroxydecanoyl-[acyl-carrier protein] + NADP+  (cytosol)
   Genes: g.1991.peg.1313

2. 10-methyl-3-oxo-undecanoyl-ACPNADP+ oxidoreductase, EC 1.1.1.100
   10-methyl-3-oxo-undecanoyl-ACP + H+ + NADPH <-> 10-methyl-3-hydroxy-undecanoyl-ACP + NADP+  (cytosol)
   Genes: g.1991.peg.1313

3. 3-oxoacyl-[acyl-carrier-protein] reductase (n-C12:0), EC 1.1.1.100
   3-Oxododecanoyl-[acyl-carrier protein] + H+ + NADPH <-> (R)-3-Hydroxydodecanoyl-[acyl-carrier protein] + NADP+  (cytosol)
   Genes: g.1991.peg.1313

4. 12-methyl-3-oxo-tridecanoyl-ACPNADP+ oxidoreductase, EC 1.1.1.100
   12-methyl-3-oxo-tridecanoyl-ACP + H+ + NADPH <-> 12-methyl-3-hydroxy-tridecanoyl-ACP + NADP+  (cytosol)
   Genes: g.1991.peg.1313

5. 3-oxoacyl-[acyl-carrier-protein] reductase (n-C14:0), EC 1.1.1.100
   3-Oxotetradecanoyl-[acyl-carrier protein] + H+ + NADPH <-> (R)-3-Hydroxytetradecanoyl-[acyl-carrier protein] + NADP+  (cytosol)
   Genes: g.1991.peg.1313

6. 14-methyl-3-oxo-pentadecanoyl-ACPNADP+ oxidoreductase, EC 1.1.1.100
   14-methyl-3-oxo-pentadecanoyl-ACP + H+ + NADPH <-> 14-methyl-3-hydroxy-pentadecanoyl-ACP + NADP+  (cytosol)
   Genes: g.1991.peg.1313

7. 3-oxoacyl-[acyl-carrier-protein] reductase (n-C16:0), EC 1.1.1.100
   3-Oxohexadecanoyl-[acyl-carrier protein] + H+ + NADPH <-> R-3-hydroxypalmitoyl-[acyl-carrier protein] + NADP+  (cytosol)
   Genes: g.1991.peg.1313

8. 3-oxoacyl-[acyl-carrier-protein] reductase (n-C18:0), EC 1.1.1.100
   3-Oxooctadecanoyl-[acyl-carrier protein] + H+ + NADPH <-> (R)-3-Hydroxyoctadecanoyl-[acyl-carrier protein] + NADP+  (cytosol)
   Genes: g.1991.peg.1313

9. 3-oxoacyl-[acyl-carrier-protein] reductase (n-C4:0), EC 1.1.1.100
   Acetoacetyl-ACP + H+ + NADPH <-> (3R)-3-Hydroxyacyl-[acyl-carrier protein] + NADP+  (cytosol)
   Genes: g.1991.peg.1313

10. 4-methyl-3-oxo-pentanoyl-ACPNADP+ oxidoreductase, EC 1.1.1.100
   4-methyl-3-oxo-pentanoyl-ACP + H+ + NADPH <-> 4-methyl-3-hydroxy-pentanoyl-ACP + NADP+  (cytosol)
   Genes: g.1991.peg.1313

11. 3-oxoacyl-[acyl-carrier-protein] reductase (n-C6:0), EC 1.1.1.100
   3-Oxohexanoyl-[acyl-carrier protein] + H+ + NADPH <-> (R)-3-Hydroxyhexanoyl-[acyl-carrier protein] + NADP+  (cytosol)
   Genes: g.1991.peg.1313

12. 6-methyl-3-oxo-heptanoyl-ACPNADP+ oxidoreductase, EC 1.1.1.100
   6-methyl-3-oxo-heptanoyl-ACP + H+ + NADPH <-> 6-methyl-3-hydroxy-heptanoyl-ACP + NADP+  (cytosol)
   Genes: g.1991.peg.1313

13. 3-oxoacyl-[acyl-carrier-protein] reductase (n-C8:0), EC 1.1.1.100
   3-Oxooctanoyl-[acyl-carrier protein] + H+ + NADPH <-> (R)-3-Hydroxyoctanoyl-[acyl-carrier protein] + NADP+  (cytosol)
   Genes: g.1991.peg.1313

14. 8-methyl-3-oxo-nonanoyl-ACPNADP+ oxidoreductase, EC 1.1.1.100
   8-methyl-3-oxo-nonanoyl-ACP + H+ + NADPH <-> 8-methyl-3-hydroxy-nonanoyl-ACP + NADP+  (cytosol)
   Genes: g.1991.peg.1313

15. 3-methylbutanoyl-ACPmalonyl-[acyl-carrier-protein] C-acyltransferase (decarboxylating), EC 2.3.1.41
   3-methylbutanoyl-ACP,isovaleryl-ACP + H+ + Malonyl-[acyl-carrier protein] -> 5-methyl-3-oxo-hexanoyl-ACP + acyl carrier protein + CO2  (cytosol)

16. 5-methyl-3-oxo-hexanoyl-ACPNADP+ oxidoreductase, EC 1.1.1.100
   5-methyl-3-oxo-hexanoyl-ACP + H+ + NADPH <-> 5-methyl-3-hydroxy-hexanoyl-ACP + NADP+  (cytosol)
   Genes: g.1991.peg.1313

17. 5-methyl-3-hydroxy-hexanoyl-ACP hydro-lyase, EC 4.2.1.59
   5-methyl-3-hydroxy-hexanoyl-ACP -> 5-methyl-trans-hex-2-enoyl-ACP + H2O  (cytosol)

18. 5mthex2eACP[c][e]:nad[c]P+ oxidoreductase (A-specific), EC 1.3.1.10
   5-methyl-trans-hex-2-enoyl-ACP + H+ + NADPH -> 5-methyl-hexanoyl-ACP + NADP+  (cytosol)

19. 5-methyl-hexanoyl-ACPmalonyl-[acyl-carrier-protein] C-acyltransferase (decarboxylating), EC 2.3.1.41
   5-methyl-hexanoyl-ACP + H+ + Malonyl-[acyl-carrier protein] -> 7-methyl-3-oxo-octanoyl-ACP + acyl carrier protein + CO2  (cytosol)

20. 7-methyl-3-oxo-octanoyl-ACPNADP+ oxidoreductase, EC 1.1.1.100
   7-methyl-3-oxo-octanoyl-ACP + H+ + NADPH <-> 7-methyl-3-hydroxy-octanoyl-ACP + NADP+  (cytosol)
   Genes: g.1991.peg.1313

21. 7-methyl-3-hydroxy-octanoyl-ACP hydro-lyase, EC 4.2.1.59
   7-methyl-3-hydroxy-octanoyl-ACP -> 7-methyl-trans-oct-2-enoyl-ACP + H2O  (cytosol)

22. 7mtoct2eACP[c][e]:nad[c]P+ oxidoreductase (A-specific), EC 1.3.1.10
   7-methyl-trans-oct-2-enoyl-ACP + H+ + NADPH -> 7-methyl-octanoyl-ACP + NADP+  (cytosol)

23. 7-methyl-octanoyl-ACPmalonyl-[acyl-carrier-protein] C-acyltransferase (decarboxylating), EC 2.3.1.41
   7-methyl-octanoyl-ACP + H+ + Malonyl-[acyl-carrier protein] -> 9-methyl-3-oxo-decanoyl-ACP + acyl carrier protein + CO2  (cytosol)

24. 9-methyl-3-oxo-decanoyl-ACPNADP+ oxidoreductase, EC 1.1.1.100
   9-methyl-3-oxo-decanoyl-ACP + H+ + NADPH <-> 9-methyl-3-hydroxy-decanoyl-ACP + NADP+  (cytosol)
   Genes: g.1991.peg.1313

25. 9-methyl-3-hydroxy-decanoyl-ACP hydro-lyase, EC 4.2.1.59
   9-methyl-3-hydroxy-decanoyl-ACP -> 9-methyl-trans-dec-2-enoyl-ACP + H2O  (cytosol)

26. 9mtdec2eACP[c][e]:nad[c]P+ oxidoreductase (A-specific, EC 1.3.1.10
   9-methyl-trans-dec-2-enoyl-ACP + H+ + NADPH -> 9-methyl-decanoyl-ACP + NADP+  (cytosol)

27. 9-methyl-decanoyl-ACPmalonyl-[acyl-carrier-protein] C-acyltransferase (decarboxylating), EC 2.3.1.41
   9-methyl-decanoyl-ACP + H+ + Malonyl-[acyl-carrier protein] -> 11-methyl-3-oxo-dodecanoyl-ACP + acyl carrier protein + CO2  (cytosol)

28. 11-methyl-3-oxo-dodecanoyl-ACPNADP+ oxidoreductase, EC 1.1.1.100
   11-methyl-3-oxo-dodecanoyl-ACP + H+ + NADPH <-> 11-methyl-3-hydroxy-dodecanoyl-ACP + NADP+  (cytosol)
   Genes: g.1991.peg.1313

29. 11-methyl-3-hydroxy-dodecanoyl-ACP hydro-lyase, EC 4.2.1.59
   11-methyl-3-hydroxy-dodecanoyl-ACP -> 11-methyl-trans-dodec-2-enoyl-ACP + H2O  (cytosol)

30. 11-methyl-trans-dodec-2-enoyl-ACPNAD+ oxidoreductase (A-specific), EC 1.3.1.9
   11-methyl-trans-dodec-2-enoyl-ACP + H+ + NADH -> 11-methyl-dodecanoyl-ACP + NAD+  (cytosol)

31. 11-methyl-dodecanoyl-ACPmalonyl-[acyl-carrier-protein] C-acyltransferase (decarboxylating), EC 2.3.1.41
   11-methyl-dodecanoyl-ACP + H+ + Malonyl-[acyl-carrier protein] -> 13-methyl-3-oxo-tetra-decanoyl-ACP + acyl carrier protein + CO2  (cytosol)

32. 13-methyl-3-oxo-tetra-decanoyl-ACPNADP+ oxidoreductase, EC 1.1.1.100
   13-methyl-3-oxo-tetra-decanoyl-ACP + H+ + NADPH <-> 13-methyl-3-hydroxy-tetra-decanoyl-ACP + NADP+  (cytosol)
   Genes: g.1991.peg.1313

33. 13-methyl-3-hydroxy-tetra-decanoyl-ACP hydro-lyase, EC 4.2.1.59
   13-methyl-3-hydroxy-tetra-decanoyl-ACP -> 13-methyl-trans-tetra-dec-2-enoyl-ACP + H2O  (cytosol)

34. 13mtmrs2eACP[c][e]:nad[c]P+ oxidoreductase (A-specific), EC 1.3.1.10
   13-methyl-trans-tetra-dec-2-enoyl-ACP + H+ + NADPH -> 13-methyl-tetra-decanoyl-ACP + NADP+  (cytosol)

35. 13-methyl-tetra-decanoyl-ACPmalonyl-[acyl-carrier-protein] C-acyltransferase (decarboxylating), EC 2.3.1.41
   13-methyl-tetra-decanoyl-ACP + H+ + Malonyl-[acyl-carrier protein] -> 15-methyl-3-oxo-hexa-decanoyl-ACP + acyl carrier protein + CO2  (cytosol)

36. 15-methyl-3-oxo-hexa-decanoyl-ACPNADP+ oxidoreductase, EC 1.1.1.100
   15-methyl-3-oxo-hexa-decanoyl-ACP + H+ + NADPH <-> 15-methyl-3-hydroxy-hexa-decanoyl-ACP + NADP+  (cytosol)
   Genes: g.1991.peg.1313

37. 15-methyl-3-hydroxy-hexa-decanoyl-ACP hydro-lyase, EC 4.2.1.59
   15-methyl-3-hydroxy-hexa-decanoyl-ACP -> 15-methyl-trans-hexa-dec-2-enoyl-ACP + H2O  (cytosol)

38. 15mtpalm2eACP[c][e]:nad[c]P+ oxidoreductase (A-specific), EC 1.3.1.10
   15-methyl-trans-hexa-dec-2-enoyl-ACP + H+ + NADPH -> 15-methyl-hexa-decanoyl-ACP + NADP+  (cytosol)

39. 4-methyl-3-oxo-hexanoyl-ACPmalonyl-[acyl-carrier-protein] C-acyltransferase (decarboxylating), EC 2.3.1.41
   2-methylbutanoyl-ACP,2-methylbutyryl-ACP + H+ + Malonyl-[acyl-carrier protein] -> 4-methyl-3-oxo-hexanoyl-ACP + acyl carrier protein + CO2  (cytosol)

40. 4-methyl-3-oxo-hexanoyl-ACPNADP+ oxidoreductase, EC 1.1.1.100
   4-methyl-3-oxo-hexanoyl-ACP + H+ + NADPH <-> 4-methyl-3-hydroxy-hexanoyl-ACP + NADP+  (cytosol)
   Genes: g.1991.peg.1313

41. 4-methyl-3-hydroxy-hexanoyl-ACP hydro-lyase, EC 4.2.1.59
   4-methyl-3-hydroxy-hexanoyl-ACP -> 4-methyl-trans-hex-2-enoyl-ACP + H2O  (cytosol)

42. 4-methyl-trans-hex-2-enoyl-ACPNAD+ oxidoreductase (A-specific), EC 1.3.1.9
   4-methyl-trans-hex-2-enoyl-ACP + H+ + NADH -> 4-methyl-hexanoyl-ACP + NAD+  (cytosol)

43. 4-methyl-hexanoyl-ACPmalonyl-[acyl-carrier-protein] C-acyltransferase (decarboxylating), EC 2.3.1.41
   4-methyl-hexanoyl-ACP + H+ + Malonyl-[acyl-carrier protein] -> 6-methyl-3-oxo-octanoyl-ACP + acyl carrier protein + CO2  (cytosol)

44. 6-methyl-3-oxo-octanoyl-ACPNADP+ oxidoreductase, EC 1.1.1.100
   6-methyl-3-oxo-octanoyl-ACP + H+ + NADPH <-> 6-methyl-3-hydroxy-octanoyl-ACP + NADP+  (cytosol)
   Genes: g.1991.peg.1313

45. 6-methyl-3-hydroxy-octanoyl-ACP hydro-lyase, EC 4.2.1.59
   6-methyl-3-hydroxy-octanoyl-ACP -> 6-methyl-trans-oct-2-enoyl-ACP + H2O  (cytosol)

46. 6mtoct2eACP[c][e]:nad[c]P+ oxidoreductase (A-specific), EC 1.3.1.10
   6-methyl-trans-oct-2-enoyl-ACP + H+ + NADPH -> 6-methyl-octanoyl-ACP + NADP+  (cytosol)

47. 6-methyl-octanoyl-ACPmalonyl-[acyl-carrier-protein] C-acyltransferase (decarboxylating), EC 2.3.1.41
   6-methyl-octanoyl-ACP + H+ + Malonyl-[acyl-carrier protein] -> 8-methyl-3-oxo-decanoyl-ACP + acyl carrier protein + CO2  (cytosol)

48. 8-methyl-3-oxo-decanoyl-ACPNADP+ oxidoreductase, EC 1.1.1.100
   8-methyl-3-oxo-decanoyl-ACP + H+ + NADPH <-> 8-methyl-3-hydroxy-decanoyl-ACP + NADP+  (cytosol)
   Genes: g.1991.peg.1313

49. 8-methyl-3-hydroxy-decanoyl-ACP hydro-lyase, EC 4.2.1.59
   8-methyl-3-hydroxy-decanoyl-ACP -> 8-methyl-trans-dec-2-enoyl-ACP + H2O  (cytosol)

50. 8-methyl-trans-dec-2-enoyl-ACPNAD+ oxidoreductase (A-specific), EC 1.3.1.9
   8-methyl-trans-dec-2-enoyl-ACP + H+ + NADH -> 8-methyl-decanoyl-ACP + NAD+  (cytosol)

51. 8-methyl-decanoyl-ACPmalonyl-[acyl-carrier-protein] C-acyltransferase (decarboxylating), EC 2.3.1.41
   8-methyl-decanoyl-ACP + H+ + Malonyl-[acyl-carrier protein] -> 10-methyl-3-oxo-dodecanoyl-ACP + acyl carrier protein + CO2  (cytosol)

52. 10-methyl-3-oxo-dodecanoyl-ACPNADP+ oxidoreductase, EC 1.1.1.100
   10-methyl-3-oxo-dodecanoyl-ACP + H+ + NADPH <-> 10-methyl-3-hydroxy-dodecanoyl-ACP + NADP+  (cytosol)
   Genes: g.1991.peg.1313

53. 10-methyl-3-hydroxy-dodecanoyl-ACP hydro-lyase, EC 4.2.1.59
   10-methyl-3-hydroxy-dodecanoyl-ACP -> 10-methyl-trans-dodec-2-enoyl-ACP + H2O  (cytosol)

54. 10mtddec2eACP[c][e]:nad[c]P+ oxidoreductase (A-specific), EC 1.3.1.10
   10-methyl-trans-dodec-2-enoyl-ACP + H+ + NADPH -> 10-methyl-dodecanoyl-ACP + NADP+  (cytosol)

55. 10-methyl-dodecanoyl-ACPmalonyl-[acyl-carrier-protein] C-acyltransferase (decarboxylating), EC 2.3.1.41
   10-methyl-dodecanoyl-ACP + H+ + Malonyl-[acyl-carrier protein] -> 12-methyl-3-oxo-tetra-decanoyl-ACP + acyl carrier protein + CO2  (cytosol)

56. 12-methyl-3-oxo-tetra-decanoyl-ACPNADP+ oxidoreductase, EC 1.1.1.100
   12-methyl-3-oxo-tetra-decanoyl-ACP + H+ + NADPH <-> 12-methyl-3-hydroxy-tetra-decanoyl-ACP + NADP+  (cytosol)
   Genes: g.1991.peg.1313

57. 12-methyl-3-hydroxy-tetra-decanoyl-ACP hydro-lyase, EC 4.2.1.59
   12-methyl-3-hydroxy-tetra-decanoyl-ACP -> 12-methyl-trans-tetra-dec-2-enoyl-ACP + H2O  (cytosol)

58. 12-methyl-trans-tetra-dec-2-enoyl-ACPNAD+ oxidoreductase (A-specific), EC 1.3.1.9
   12-methyl-trans-tetra-dec-2-enoyl-ACP + H+ + NADH -> 12-methyl-tetra-decanoyl-ACP + NAD+  (cytosol)

59. 12-methyl-tetra-decanoyl-ACPmalonyl-[acyl-carrier-protein] C-acyltransferase (decarboxylating), EC 2.3.1.41
   12-methyl-tetra-decanoyl-ACP + H+ + Malonyl-[acyl-carrier protein] -> 14-methyl-3-oxo-hexa-decanoyl-ACP + acyl carrier protein + CO2  (cytosol)

60. 14-methyl-3-oxo-hexa-decanoyl-ACPNADP+ oxidoreductase, EC 1.1.1.100
   14-methyl-3-oxo-hexa-decanoyl-ACP + H+ + NADPH <-> 14-methyl-3-hydroxy-hexa-decanoyl-ACP + NADP+  (cytosol)
   Genes: g.1991.peg.1313

61. 14-methyl-3-hydroxy-hexa-decanoyl-ACP hydro-lyase, EC 4.2.1.59
   14-methyl-3-hydroxy-hexa-decanoyl-ACP -> 14-methyl-trans-hexa-dec-2-enoyl-ACP + H2O  (cytosol)

62. 14-methyl-trans-hexa-dec-2-enoyl-ACPNAD+ oxidoreductase (A-specific), EC 1.3.1.9
   14-methyl-trans-hexa-dec-2-enoyl-ACP + H+ + NADH -> 14-methyl-hexa-decanoyl-ACP + NAD+  (cytosol)

63. 3-hydroxyacyl-CoA dehydratase (3-hydroxyisobutyryl-CoA), EC 4.2.1.17
   2-Methylprop-2-enoyl-CoA + H2O -> (S)-3-Hydroxyisobutyryl-CoA  (cytosol)
   Genes: g.1991.peg.944 or g.1991.peg.1527 or g.1991.peg.772 or g.1991.peg.371 or g.1991.peg.79

64. 2-Methylprop-2-enoyl-CoA (2-Methylbut-2-enoyl-CoA), EC 4.2.1.17
   2-methylcrotonoyl-CoA(4-) + H2O <-> (2S,3S)-3-hydroxy-2-methylbutanoyl-CoA(4-)  (cytosol)
   Genes: g.1991.peg.79 or g.1991.peg.371 or g.1991.peg.944 or g.1991.peg.772 or g.1991.peg.1527

65. 3-hydroxyacyl-CoA dehydrogenase (2-Methylacetoacetyl-CoA), EC 1.1.1.35
   (2S,3S)-3-hydroxy-2-methylbutanoyl-CoA(4-) + NAD+ <-> 2-methylacetoacetyl-CoA(4-) + H+ + NADH  (cytosol)
   Genes: (g.1991.peg.1527 and unknown gene) or g.1991.peg.1527

66. fatty-acid--CoA ligase (tetradecanoate)
   ATP + CoA + tetradecanoate (n-C14:0) <-> AMP + Diphosphate + Tetradecanoyl-CoA (n-C14:0CoA)  (cytosol)
   Genes: g.1991.peg.1795 or g.1991.peg.1216 or g.1991.peg.1388 or g.1991.peg.1892 or g.1991.peg.750 or g.1991.peg.2213

67. C160 Fatty Acid Activation, EC 6.2.1.3
   ATP + CoA + Hexadecanoate (n-C16:0) -> AMP + Palmitoyl-CoA (n-C16:0CoA) + Diphosphate  (cytosol)
   Genes: g.1991.peg.2213 or g.1991.peg.1892 or g.1991.peg.750 or g.1991.peg.1216 or g.1991.peg.1388 or g.1991.peg.1795

68. Fatty-Acid- Coenzyme A Ligase (Hexadecenoate)
   ATP + CoA + Hexadecenoate (n-C16:1) <-> AMP + Hexadecenoyl-CoA (n-C16:1CoA) + Diphosphate  (cytosol)
   Genes: g.1991.peg.750 or g.1991.peg.1892 or g.1991.peg.2213 or g.1991.peg.1795 or g.1991.peg.1388 or g.1991.peg.1216

69. C180 Fatty Acid Activation, EC 6.2.1.3
   ATP + CoA + octadecanoate (n-C18:0) -> AMP + Diphosphate + Stearoyl-CoA (n-C18:0CoA)  (cytosol)
   Genes: g.1991.peg.2213 or g.1991.peg.750 or g.1991.peg.1892 or g.1991.peg.1388 or g.1991.peg.1216 or g.1991.peg.1795

70. C181 Fatty Acid Activation, EC 6.2.1.3
   ATP + CoA + octadecenoate (n-C18:1) -> AMP + Octadecenoyl-CoA (n-C18:1CoA) + Diphosphate  (cytosol)
   Genes: g.1991.peg.2213 or g.1991.peg.750 or g.1991.peg.1892 or g.1991.peg.1388 or g.1991.peg.1216 or g.1991.peg.1795

71. fatty-acid--CoA ligase (ANTEISO15), EC 6.2.1.3
   ATP + CoA + Fatty acid (Anteiso-C15:0) <-> fa4coa,Anteiso-C15:0 CoA Anteisopentadecanoyl-CoA + AMP + Diphosphate  (cytosol)
   Genes: g.1991.peg.1795 or g.1991.peg.1216 or g.1991.peg.1388 or g.1991.peg.1892 or g.1991.peg.750 or g.1991.peg.2213

72. fatty-acid--CoA ligase (ANTEISO17), EC 6.2.1.3
   ATP + CoA + Fatty acid (Anteiso-C17:0) <-> fa12coa,Anteiso-C17:0 CoA Anteisoheptadecanoyl-CoA + AMP + Diphosphate  (cytosol)
   Genes: g.1991.peg.1892 or g.1991.peg.750 or g.1991.peg.2213 or g.1991.peg.1795 or g.1991.peg.1216 or g.1991.peg.1388

73. fatty-acid--CoA ligase (ISO14), EC 6.2.1.3
   ATP + CoA + Fatty acid (Iso-C14:0) <-> AMP + fa1coa,Iso-C14:0 CoA Isotetradecanoyl-CoA + Diphosphate  (cytosol)
   Genes: g.1991.peg.1216 or g.1991.peg.1388 or g.1991.peg.1795 or g.1991.peg.2213 or g.1991.peg.1892 or g.1991.peg.750

74. fatty-acid--CoA ligase (ISO15), EC 6.2.1.3
   ATP + CoA + Fatty acid (Iso-C15:0) <-> AMP + fa3coa,Iso-C15:0 CoA Isopentadecanoyl-CoA + Diphosphate  (cytosol)
   Genes: g.1991.peg.1795 or g.1991.peg.1388 or g.1991.peg.1216 or g.1991.peg.750 or g.1991.peg.1892 or g.1991.peg.2213

75. fatty-acid--CoA ligase (ISO16), EC 6.2.1.3
   ATP + CoA + Fatty acid (iso-C16:0) <-> AMP + fa6coa,Iso-C16:0 CoA Isohexadecanoyl-CoA + Diphosphate  (cytosol)
   Genes: g.1991.peg.1388 or g.1991.peg.1216 or g.1991.peg.1795 or g.1991.peg.2213 or g.1991.peg.750 or g.1991.peg.1892

76. fatty-acid--CoA ligase (ISO17), EC 6.2.1.3
   ATP + CoA + Fatty acid (Iso-C17:0) <-> AMP + fa11coa, Iso-C17:0 CoA Isoheptadecanoyl-CoA + Diphosphate  (cytosol)
   Genes: g.1991.peg.1795 or g.1991.peg.1388 or g.1991.peg.1216 or g.1991.peg.750 or g.1991.peg.1892 or g.1991.peg.2213

77. 3-hydroxyacyl-CoA dehydrogenase (acetoacetyl-CoA), EC 1.1.1.35
   Acetoacetyl-CoA + H+ + NADH <-> (S)-3-hydroxybutanoyl-CoA(4-) + NAD+  (cytosol)
   Genes: (unknown gene and g.1991.peg.1527) or g.1991.peg.1527

78. 3-hydroxyacyl-CoA dehydratase (3-hydroxybutanoyl-CoA), EC 4.2.1.17
   (S)-3-hydroxybutanoyl-CoA(4-) <-> crotonoyl-CoA(4-) + H2O  (cytosol)
   Genes: g.1991.peg.371 or g.1991.peg.79 or g.1991.peg.1527 or g.1991.peg.772 or g.1991.peg.944

79. 3-hydroxyacyl-CoA dehydrogenase (3-oxohexanoyl-CoA), EC 1.1.1.35
   3-Oxohexanoyl-CoA + H+ + NADH <-> (S)-3-Hydroxyhexanoyl-CoA + NAD+  (cytosol)
   Genes: (unknown gene and g.1991.peg.1527) or g.1991.peg.1527

80. 3-hydroxyacyl-CoA dehydrogenase (3-oxooctanoyl-CoA), EC 1.1.1.35
   3-Oxooctanoyl-CoA + H+ + NADH <-> (S)-3-Hydroxyoctanoyl-CoA + NAD+  (cytosol)
   Genes: (g.1991.peg.1527 and unknown gene) or g.1991.peg.1527

81. 3-hydroxyacyl-CoA dehydratase (3-hydroxyoctanoyl-CoA), EC 4.2.1.17
   (S)-3-Hydroxyoctanoyl-CoA <-> H2O + trans-Oct-2-enoyl-CoA  (cytosol)
   Genes: g.1991.peg.772 or g.1991.peg.1527 or g.1991.peg.944 or g.1991.peg.79 or g.1991.peg.371

82. 3-hydroxyacyl-CoA dehydrogenase (3-oxodecanoyl-CoA), EC 1.1.1.35
   3-Oxodecanoyl-CoA + H+ + NADH <-> (S)-3-Hydroxydecanoyl-CoA + NAD+  (cytosol)
   Genes: (unknown gene and g.1991.peg.1527) or g.1991.peg.1527

83. 3-hydroxyacyl-CoA dehydratase (3-hydroxydecanoyl-CoA), EC 4.2.1.17
   (S)-3-Hydroxydecanoyl-CoA <-> trans-Dec-2-enoyl-CoA + H2O  (cytosol)
   Genes: g.1991.peg.371 or g.1991.peg.79 or g.1991.peg.944 or g.1991.peg.1527 or g.1991.peg.772

84. 3-hydroxyacyl-CoA dehydrogenase (3-oxododecanoyl-CoA), EC 1.1.1.35
   3-Oxododecanoyl-CoA + H+ + NADH <-> (S)-3-Hydroxydodecanoyl-CoA + NAD+  (cytosol)
   Genes: (unknown gene and g.1991.peg.1527) or g.1991.peg.1527

85. 3-hydroxyacyl-CoA dehydratase (3-hydroxydodecanoyl-CoA), EC 4.2.1.17
   (S)-3-Hydroxydodecanoyl-CoA <-> trans-Dodec-2-enoyl-CoA + H2O  (cytosol)
   Genes: g.1991.peg.371 or g.1991.peg.79 or g.1991.peg.1527 or g.1991.peg.772 or g.1991.peg.944

86. 3-hydroxyacyl-CoA dehydrogenase (3-oxotetradecanoyl-CoA), EC 1.1.1.35
   3-Oxotetradecanoyl-CoA + H+ + NADH <-> (S)-3-Hydroxytetradecanoyl-CoA + NAD+  (cytosol)
   Genes: (g.1991.peg.1527 and unknown gene) or g.1991.peg.1527

87. 3-hydroxyacyl-CoA dehydratase (3-hydroxytetradecanoyl-CoA), EC 4.2.1.17
   (S)-3-Hydroxytetradecanoyl-CoA <-> H2O + trans-Tetradec-2-enoyl-CoA  (cytosol)
   Genes: g.1991.peg.944 or g.1991.peg.1527 or g.1991.peg.772 or g.1991.peg.79 or g.1991.peg.371

88. 3-hydroxyacyl-CoA dehydrogenase (3-oxohexadecanoyl-CoA), EC 1.1.1.35
   3-oxopalmitoyl-CoA(4-) + H+ + NADH <-> (S)-3-Hydroxyhexadecanoyl-CoA + NAD+  (cytosol)
   Genes: (g.1991.peg.1527 and unknown gene) or g.1991.peg.1527

89. 3-hydroxyacyl-CoA dehydratase (3-hydroxyhexadecanoyl-CoA), EC 4.2.1.17
   (S)-3-Hydroxyhexadecanoyl-CoA <-> H2O + trans-Hexadec-2-enoyl-CoA  (cytosol)
   Genes: g.1991.peg.944 or g.1991.peg.1527 or g.1991.peg.772 or g.1991.peg.79 or g.1991.peg.371

90. 3-hydroxyadipyl-CoA dehydrogenase (NADH), EC 1.1.1.35
   (3S)-3-Hydroxyadipyl-CoA + NAD+ -> H+ + NADH + 3-Oxoadipyl-CoA  (cytosol)
   Genes: (g.1991.peg.1527 and unknown gene) or g.1991.peg.1527